Organism: Cyanobium usitatum str. Tous. Proteins placed by automatic annotation (unreviewed entries).

Sub-pathway: protein N(6)-(lipoyl)lysine from octanoyl-[acyl-carrier-protein]
Step 1 of 2: lipoyl(octanoyl) transferase (EC 2.3.1.181). Genes: lipB (C7K55_04665, A0A2P7MYU2)
  octanoyl-[ACP] + L-lysyl-[protein] = N(6)-octanoyl-L-lysyl-[protein] + holo-[ACP] + H(+) [RHEA:17665]
Step 2 of 2: lipoyl synthase (EC 2.8.1.8). Genes: lipA (C7K55_10850, A0A2P7MSW8), lipA (C7K55_09135, A0A2P7MUF2)
  [[Fe-S] cluster scaffold protein carrying a second [4Fe-4S](2+) cluster] + N(6)-octanoyl-L-lysyl-[protein] + 2 oxidized [2Fe-2S]-[ferredoxin] + 2 S-adenosyl-L-methionine + 4 H(+) = [[Fe-S] cluster scaffold protein] + N(6)-[(R)-dihydrolipoyl]-L-lysyl-[protein] + 4 Fe(3+) + 2 hydrogen sulfide + 2 5'-deoxyadenosine + 2 L-methionine + 2 reduced [2Fe-2S]-[ferredoxin] [RHEA:16585]

Pathway: protein lipoylation via endogenous pathway (protein modification) in Cyanobium usitatum str. Tous.
